Transport, Outer Membrane in Aquimarina longa SW024
Subsystem of EMBL GEMs Aquimarina longa SW024, a genome-scale metabolic model of Aquimarina longa SW024. It holds 14 reactions and 5 genes.
The model file names no subsystems; reactions are grouped by the subsystem or pathway that their identifiers have in BiGG, VMH, KEGG or MetaCyc, so a group may be only a fragment of its pathway.

reaction | equation | compartment | EC | gene rule | PMID
3MBtex: 3-methylbutanoic acid transport via diffusion (extracellular to periplasm) | 3-Methylbutanoic acid [extracellular space] <=> 3-Methylbutanoic acid [periplasm] | several | - | WP_062053664.1 or WP_062053910.1 | -
FE3HOXtonex: Fe(III)hydroxamine transport via ton system (extracellular) | Fe(III)hydroxamate [extracellular space] + H+ [periplasm] => H+ [cytosol] + Fe(III)hydroxamate [periplasm] | several | - | - | -
FEENTERtonex: Fe-enterobactin transport via ton system (extracellular) | Fe-enterobactin [extracellular space] + H+ [periplasm] => H+ [cytosol] + Fe-enterobactin [periplasm] | several | - | - | -
GUAtex: Guanine transport via diffusion (extracellular to periplasm) | Guanine [extracellular space] <=> Guanine [periplasm] | several | - | WP_062053664.1 or WP_062053910.1 | -
HCO3tex: Bicarbonate transport via diffusion (extracellular to periplasm) | Bicarbonate [extracellular space] <=> Bicarbonate [periplasm] | several | - | - | -
IBTtex: Isobutyrate transport via diffusion (extracellular to periplasm) | Isobutyrate [extracellular space] <=> Isobutyrate [periplasm] | several | - | WP_062053664.1 or WP_062053910.1 | -
K2L4Atex: KDO(2)-lipid IV A transport via vector (periplasm to extracellular) | KDO(2)-lipid IV(A) [periplasm] => KDO(2)-lipid IV(A) [extracellular space] | several | - | - | -
SALCHS4FEtonex: Salmochelin S4 Fe III transport via ton system extracellular | H+ [periplasm] + Salmochelin-S4-Fe-III [extracellular space] => H+ [cytosol] + Salmochelin-S4-Fe-III [periplasm] | several | - | - | -
TOLtex: Toluene  outer membrane porin transport | Toluene [extracellular space] <=> Toluene [periplasm] | several | - | WP_062053664.1 or WP_062053910.1 | -
TTDCEAtexi: Tetradecenoate transport via facilitated irreversible diffusion (extracellular to periplasm) | Tetradecenoate (n-C14:1) [extracellular space] => Tetradecenoate (n-C14:1) [periplasm] | several | - | - | -
NOVBCNtex: Novobiocin transport via diffusion (extracellular to periplasm) | Novobiocin [extracellular space] <=> Novobiocin [periplasm] | several | - | none (spontaneous) | -
NOVBCNtpp: Novobiocin transport via TolC system | H+ [periplasm] + Novobiocin [periplasm] => H+ [cytosol] + Novobiocin [extracellular space] | several | - | WP_062054363.1 and WP_062056504.1 and WP_062056758.1 | -
RFAMPtex: Rifampin transport via diffusion (extracellular to periplasm) | Rifampin [extracellular space] <=> Rifampin [periplasm] | several | - | none (spontaneous) | -
RFAMPtpp: Rifampin transport via TolC system | H+ [periplasm] + Rifampin [periplasm] => H+ [cytosol] + Rifampin [extracellular space] | several | - | WP_062054363.1 and WP_062056504.1 and WP_062056758.1 | -

Genes: WP_062053664.1, WP_062053910.1, WP_062054363.1, WP_062056504.1, WP_062056758.1